MapMan bin: Cellular respiration > oxidative phosphorylation > NADH dehydrogenase complex > module Q (electron output)
Species: Cucumis sativus L.
Database: MapMan bin assignment (PLAZA 5.0)
Identifier: 2.4.1.2
Parent bin: Cellular respiration > oxidative phosphorylation > NADH dehydrogenase complex
Child terms with annotated genes: Cellular respiration > oxidative phosphorylation > NADH dehydrogenase complex > module Q (electron output) > component NQO5 (2); Cellular respiration > oxidative phosphorylation > NADH dehydrogenase complex > module Q (electron output) > component NQO6/PSST (1); Cellular respiration > oxidative phosphorylation > NADH dehydrogenase complex > module Q (electron output) > component NQO9/TYKY (1)

Cellular respiration > oxidative phosphorylation > NADH dehydrogenase complex > module Q (electron output) > component NQO5 (2):
- CsaV3_UNG210330
- CsaV3_5G015950

Cellular respiration > oxidative phosphorylation > NADH dehydrogenase complex > module Q (electron output) > component NQO6/PSST (1):
CsaV3_4G035540

Cellular respiration > oxidative phosphorylation > NADH dehydrogenase complex > module Q (electron output) > component NQO9/TYKY (1):
- CsaV3_7G023570
